sucrose biosynthesis I (from photosynthesis)

Organism: Panicum hallii
Source: PhalliiCyc enzyme list, placed on PMN pathways by enzyme name (computationally predicted pathway/genome database)

Reaction steps:
1. 3-phospho-D-glycerate + ATP <=> 3-phospho-D-glyceroyl phosphate + ADP (EC 2.7.2.3; PHOSGLYPHOS-RXN)
   enzyme: phosphoglycerate kinase, encoded by Pahal.3G229000, Pahal.4G050900, Pahal.1G050900, Pahal.9G236800
2. H+ + 3-phospho-D-glyceroyl phosphate + NADH <=> D-glyceraldehyde 3-phosphate + phosphate + NAD+ (EC 1.2.1.12; GAPOXNPHOSPHN-RXN)
   enzyme: glyceraldehyde-3-phosphate dehydrogenase, encoded by Pahal.7G176800, Pahal.1G295000, Pahal.5G453800, Pahal.5G453500, Pahal.5G454200, Pahal.6G020000, Pahal.6G019900, Pahal.9G620000, Pahal.1G051900
3. glycerone phosphate + D-glyceraldehyde 3-phosphate <=> β-D-fructofuranose 1,6-bisphosphate (EC 4.1.2.13; F16ALDOLASE-RXN)
   enzyme: fructose-bisphosphate aldolase, encoded by Pahal.3G043900, Pahal.5G052200, Pahal.8G045200, Pahal.5G450600, Pahal.4G087000, Pahal.1G195000
4. β-D-fructofuranose 1,6-bisphosphate + H2O => β-D-fructofuranose 6-phosphate + phosphate (EC 3.1.3.11; F16BDEPHOS-RXN; location: periplasm (sensu Gram-negative Bacteria), cytosol)
   enzyme: fructose-1,6-bisphosphatase, encoded by Pahal.5G078100, Pahal.3G262500, Pahal.4G053500, Pahal.9G519400
5. β-D-fructofuranose 6-phosphate <=> α-D-glucose 6-phosphate (EC 5.3.1.9; PGLUCISOM-RXN)
   enzyme: glucose-6-phosphate isomerase, encoded by Pahal.2G294900, Pahal.9G067300
[UDP-α-D-glucose biosynthesis I]
6. D-glucopyranose 6-phosphate <=> α-D-glucopyranose 1-phosphate (EC 5.4.2.2; PHOSPHOGLUCMUT-RXN)
   enzyme: phosphoglucomutase, encoded by Pahal.2G115800, Pahal.9G116100, Pahal.4G191600
7. α-D-glucopyranose 1-phosphate + UTP + H+ <=> UDP-α-D-glucose + diphosphate (EC 2.7.7.64, 2.7.7.9; GLUC1PURIDYLTRANS-RXN)
   no enzyme is linked to this step in the database
8. UDP-α-D-glucose + β-D-fructofuranose 6-phosphate => sucrose 6F-phosphate + UDP + H+ (EC 2.4.1.14; SUCROSE-PHOSPHATE-SYNTHASE-RXN)
   enzyme: sucrose phosphate synthase, encoded by Pahal.5G042200, Pahal.8G073100, Pahal.4G070200, Pahal.6G124600, Pahal.1G064400
   follows step 4
9. sucrose 6F-phosphate + H2O => sucrose + phosphate (EC 3.1.3.24; SUCROSE-PHOSPHATASE-RXN)
   enzyme: sucrose phosphate phosphatase, encoded by Pahal.3G115900, Pahal.3G116000, Pahal.5G373100

Genes (36): Pahal.3G229000, Pahal.4G050900, Pahal.1G050900, Pahal.9G236800, Pahal.7G176800, Pahal.1G295000, Pahal.5G453800, Pahal.5G453500, Pahal.5G454200, Pahal.6G020000, Pahal.6G019900, Pahal.9G620000, Pahal.1G051900, Pahal.3G043900, Pahal.5G052200, Pahal.8G045200, Pahal.5G450600, Pahal.4G087000, Pahal.1G195000, Pahal.5G078100, Pahal.3G262500, Pahal.4G053500, Pahal.9G519400, Pahal.2G294900, Pahal.9G067300, Pahal.2G115800, Pahal.9G116100, Pahal.4G191600, Pahal.5G042200, Pahal.8G073100, Pahal.4G070200, Pahal.6G124600, Pahal.1G064400, Pahal.3G115900, Pahal.3G116000, Pahal.5G373100

Identifier: SUCSYN-PWY
Synonyms: sucrose biosynthesis I (from Calvin cycle intermediates); sucrose biosynthesis I
Pathway class: Sucrose Biosynthesis
Sub-pathways: UDP-α-D-glucose biosynthesis I
Linked pathways: glycerone phosphate -> Calvin-Benson-Bassham cycle; 3-phospho-D-glycerate -> Calvin-Benson-Bassham cycle
Expected taxonomic range: Cyanobacteriota; Viridiplantae
Evidence in the reference record: experimental
References: PMID 21253566, 15012202

Summary (from the reference record of this pathway):
Triose phosphate, the product of photosynthetic carbon fixation, is transported from the chloroplast into the cytoplasm. In the cytoplasm, it is transformed to hexose phosphate by enzymes of the gluconeogenesis pathway. These hexoses are used in sucrose biosynthesis in the cytoplasm. Sucrose is thus the principal product of carbon fixation during photosynthesis. It is the form in which most fixed organic carbon is translocated from photosynthetic tissue to non-photosynthetic organs. Sucrose provides substrates for storage glycosides such as starch and fructans. Storage glycosides including sucrose are mobilized and utilized during seed germination and plant growth. The last step of sucrose biosynthesis involves the enzymatic reaction of either sucrose-6-phosphate phosphorylase, or sucrose synthase. The latter one was speculated not to be the case in vivo. Under most physiological conditions, sucrose synthase is usually assigned a role in sucrose cleavage rather than its synthesis.
